EIF5A hypusination in Colletotrichum fioriniae PJ7

Class: Protein modification. Proteins placed by automatic annotation (unreviewed entries).

Member: deoxyhypusine monooxygenase (EC 1.14.99.29). Genes: LIA1 (CFIO01_03682, A0A010QSB3)
  [eIF5A protein]-deoxyhypusine + AH2 + O2 = [eIF5A protein]-hypusine + A + H2O [RHEA:14101]
